# Sphingolipid metabolism - Bos indicus (zebu cattle)
KEGG pathway biu00600
Organism: Bos indicus (zebu cattle) (Eukaryotes > Animals > Mammals > Artiodactyla)
Derived from the reference map by orthology, which does not show that the pathway is active here.
Class: Metabolism > Lipid metabolism

Sphingosine biosynthesis (module M00099, complete in this genome):
1) Palmitoyl-CoA => 3-Dehydrosphinganine. Palmitoyl-CoA + L-Serine <=> 3-Dehydrosphinganine + CoA + CO2 (R01281, EC 2.3.1.50). Catalysed by serine palmitoyltransferase: SPTLC1 (109563274), SPTLC2 (109564421), SPTLC3 (109567923).
2) 3-Dehydrosphinganine => Sphinganine. Sphinganine + NADP+ <=> 3-Dehydrosphinganine + NADPH + H+ (R02978, EC 1.1.1.102). Catalysed by 3-dehydrosphinganine reductase: KDSR (109577781).
3) Sphinganine => Dihydroceramide. Acyl-CoA + Sphinganine <=> CoA + Dihydroceramide (R06517, EC 2.3.1.291, 2.3.1.297, 2.3.1.298, 2.3.1.299). Catalysed by sphingoid base N-stearoyltransferase: CERS1 (109560813); sphingoid base N-palmitoyltransferase: CERS5 (109559116), CERS6 (109575183), 109575194; very-long-chain ceramide synthase: CERS2 (109555312), CERS4 (109561659); very-long-chain ceramide synthase / ultra-long-chain ceramide synthase: CERS3 (109575125).
4) Dihydroceramide => N-Acylsphingosine. Dihydroceramide + 2 Ferrocytochrome b5 + Oxygen + 2 H+ <=> N-Acylsphingosine + 2 Ferricytochrome b5 + 2 H2O (R06519, EC 1.14.19.17). Catalysed by sphingolipid 4-desaturase/C4-monooxygenase: DEGS1 (109570649), DEGS2 (109575437).
5) N-Acylsphingosine => Sphingosine. N-Acylsphingosine + H2O <=> Fatty acid + Sphingosine (R01494, EC 3.5.1.23). Catalysed by alkaline ceramidase: ACER1 (109561210), ACER2 (109562861); acid ceramidase: ASAH1 (109553501); neutral ceramidase: ASAH2 (109578966).

Lactosylceramide biosynthesis (module M00066, complete in this genome):
1) N-Acylsphingosine => Glucosylceramide. UDP-glucose + N-Acylsphingosine <=> UDP + Glucosylceramide (R01497, EC 2.4.1.80). Catalysed by ceramide glucosyltransferase: UGCG (109563343).
2) Glucosylceramide => Lactosylceramide. Glucosylceramide + UDP-alpha-D-galactose <=> Lactosylceramide + UDP (R03354, EC 2.4.1.274). Catalysed by beta-1,4-galactosyltransferase 6: B4GALT6 (109577926); beta-1,4-galactosyltransferase 5: B4GALT5 (109567725).

Sphingosine degradation (module M00100, complete in this genome):
1) Sphingosine => Sphingosine 1-phosphate. Sphingosine + ATP <=> Sphingosine 1-phosphate + ADP (R01926, EC 2.7.1.91). Catalysed by sphingosine kinase: SPHK2 (109572468), SPHK1 (109573990).
2) Sphingosine 1-phosphate => Ethanolamine phosphate. Sphingosine 1-phosphate <=> Ethanolamine phosphate + Hexadecenal (R06516, EC 4.1.2.27). Catalysed by sphinganine-1-phosphate aldolase: SGPL1 (109553759).

Sulfoglycolipids biosynthesis, ceramide/1-alkyl-2-acylglycerol => sulfatide/seminolipid (module M00067, complete in this genome):
1) N-Acylsphingosine => Galactosylceramide. UDP-alpha-D-galactose + N-Acylsphingosine <=> UDP + Galactosylceramide (R01500, EC 2.4.1.47). Catalysed by ceramide galactosyltransferase: UGT8 (109560234).
2) Galactosylceramide => Sulfatide. 3'-Phosphoadenylyl sulfate + Galactosylceramide <=> Adenosine 3',5'-bisphosphate + Sulfatide (R04017, EC 2.8.2.11). Catalysed by galactosylceramide sulfotransferase: 109570956, 109571413.
3) New starting compound: 1-Alkyl-2-acylglycerol => Galactosyl-1-alkyl-2-acylglycerol. 1-Alkyl-2-acylglycerol + UDP-alpha-D-galactose <=> Galactosyl-1-alkyl-2-acylglycerol + UDP (R10804, EC 2.4.1.47). Catalysed by ceramide galactosyltransferase: UGT8.
4) Galactosyl-1-alkyl-2-acylglycerol => Seminolipid. 3'-Phosphoadenylyl sulfate + Galactosyl-1-alkyl-2-acylglycerol <=> Adenosine 3',5'-bisphosphate + Seminolipid (R10805, EC 2.8.2.11). Catalysed by galactosylceramide sulfotransferase: 109570956, 109571413.

Further reactions:
  Dihydroceramide => Sphinganine. Dihydroceramide + H2O <=> Fatty acid + Sphinganine (R06518, EC 3.5.1.23). Catalysed by dihydroceramidase: ACER3 (109569467); acid ceramidase: ASAH1; neutral ceramidase: ASAH2.
  Sphinganine => Sphinganine 1-phosphate. ATP + Sphinganine <=> ADP + Sphinganine 1-phosphate (R02976, EC 2.7.1.91). Catalysed by sphingosine kinase: SPHK2, SPHK1.
  Sphinganine 1-phosphate => Ethanolamine phosphate. Sphinganine 1-phosphate <=> Ethanolamine phosphate + Hexadecanal (R02464, EC 4.1.2.27). Catalysed by sphinganine-1-phosphate aldolase: SGPL1.
  Sphinganine 1-phosphate => Sphinganine. Sphinganine 1-phosphate + H2O <=> Sphinganine + Orthophosphate (R06520, EC 3.1.3.4). Catalysed by phospholipid phosphatase: PLPP3 (109556245), PLPP2 (109561957), PLPP1 (109574777); sphingosine-1-phosphate phosphatase 1: SGPP1 (109565238); sphingosine-1-phosphate phosphotase 2: SGPP2 (109575817).
  Phytoceramide => Phytosphingosine. Phytoceramide + H2O <=> Fatty acid + Phytosphingosine (R06528, EC 3.5.1.23). Catalysed by acid ceramidase: ASAH1; neutral ceramidase: ASAH2.
  Ceramide 1-phosphate => N-Acylsphingosine. Ceramide 1-phosphate + H2O <=> N-Acylsphingosine + Orthophosphate (R06522, EC 3.1.3.4). Catalysed by phospholipid phosphatase: PLPP3, PLPP2, PLPP1; sphingosine-1-phosphate phosphatase 1: SGPP1; sphingosine-1-phosphate phosphotase 2: SGPP2.
  Galactosylceramide => N-Acylsphingosine. Galactosylceramide + H2O <=> D-Galactose + N-Acylsphingosine (R03617, EC 3.2.1.46). Catalysed by galactosylceramidase: GALC (109565404).
  Sphingomyelin => N-Acylsphingosine. Sphingomyelin + H2O <=> N-Acylsphingosine + Choline phosphate (R02541, EC 3.1.4.12). Catalysed by sphingomyelin phosphodiesterase: SMPD1 (109569729); sphingomyelin phosphodiesterase 2: SMPD2 (109563837); sphingomyelin phosphodiesterase 3: SMPD3 (109572088); sphingomyelin phosphodiesterase 4: SMPD4 (109571182); ectonucleotide pyrophosphatase/phosphodiesterase family member 7: ENPP7 (109573342), 109578085.
  N-Acylsphingosine <=> Sphingomyelin. N-Acylsphingosine + Phosphatidylcholine <=> Sphingomyelin + 1,2-Diacyl-sn-glycerol (R08969, EC 2.7.8.27). Catalysed by sphingomyelin synthase / ceramide phosphoethanolamine synthase / phosphatidylethanolamine phospholipase C: 109553156, SGMS2 (109560269), SGMS1 (109579164).
  N-Acylsphingosine => Ceramide phosphoethanolamine. Phosphatidylethanolamine + N-Acylsphingosine <=> Ceramide phosphoethanolamine + 1,2-Diacyl-sn-glycerol (R13541, EC 2.7.8.48). Catalysed by sphingomyelin synthase / ceramide phosphoethanolamine synthase / phosphatidylethanolamine phospholipase C: 109553156, SGMS2, SGMS1; ceramide phosphoethanolamine synthase / phosphatidylethanolamine phospholipase C: SAMD8 (109553802).
  Digalactosylceramide => Galactosylceramide. Digalactosylceramide + H2O <=> Galactosylceramide + D-Galactose (R04019, EC 3.2.1.22). Catalysed by alpha-galactosidase: GLA (109555255).
  Digalactosylceramide => Digalactosylceramide sulfate. 3'-Phosphoadenylyl sulfate + Digalactosylceramide <=> Adenosine 3',5'-bisphosphate + Digalactosylceramide sulfate (R05105, EC 2.8.2.11). Catalysed by galactosylceramide sulfotransferase: 109570956, 109571413.
  Sphingosine => N-Acylsphingosine. Acyl-CoA + Sphingosine <=> CoA + N-Acylsphingosine (R01496, EC 2.3.1.291, 2.3.1.297, 2.3.1.298, 2.3.1.299). Catalysed by sphingoid base N-stearoyltransferase: CERS1; sphingoid base N-palmitoyltransferase: CERS5, CERS6, 109575194; very-long-chain ceramide synthase: CERS2, CERS4; very-long-chain ceramide synthase / ultra-long-chain ceramide synthase: CERS3.
  Sphingosine => Psychosine. UDP-alpha-D-galactose + Sphingosine <=> UDP + Psychosine (R01928, EC 2.4.1.47). Catalysed by ceramide galactosyltransferase: UGT8.
  Psychosine => Sphingosine. Psychosine + H2O <=> D-Galactose + Sphingosine (R13179, EC 3.2.1.46). Catalysed by galactosylceramidase: GALC.
  Glucosylceramide => N-Acylsphingosine. Glucosylceramide + H2O <=> D-Glucose + N-Acylsphingosine (R01498, EC 3.2.1.45). Catalysed by glucosylceramidase: GBA1 (109553697); non-lysosomal glucosylceramidase: GBA2 (109563015).
  Lactosylceramide => Glucosylceramide. Lactosylceramide + H2O <=> Glucosylceramide + D-Galactose (R03355, EC 3.2.1.23). Catalysed by beta-galactosidase: GLB1 (109576213).
  Lactosylceramide => Lactosylceramide sulfate. 3'-Phosphoadenylyl sulfate + Lactosylceramide <=> Adenosine 3',5'-bisphosphate + Lactosylceramide sulfate (R12960, EC 2.8.2.11). Catalysed by galactosylceramide sulfotransferase: 109570956, 109571413.
  Lactosylceramide sulfate => Gangliotriaosylceramide-II3 sulfate. UDP-N-acetyl-D-galactosamine + Lactosylceramide sulfate <=> UDP + Gangliotriaosylceramide-II3 sulfate (R12962, EC 2.4.1.92). Catalysed by (N-Acetylneuraminyl)-galactosylglucosylceramide N-acetylgalactosaminyltransferase: B4GALNT1 (109559314).
  Gangliotriaosylceramide-II3 sulfate => Lactosylceramide sulfate. Gangliotriaosylceramide-II3 sulfate + H2O <=> Lactosylceramide sulfate + N-Acetyl-D-galactosamine (R12963, EC 3.2.1.52). Catalysed by hexosaminidase: HEXA (109564744), HEXB (109574859), 109575074.
  Sphingosine 1-phosphate => Sphingosine. Sphingosine 1-phosphate + H2O <=> Sphingosine + Orthophosphate (R06521, EC 3.1.3.4). Catalysed by phospholipid phosphatase: PLPP3, PLPP2, PLPP1; sphingosine-1-phosphate phosphatase 1: SGPP1; sphingosine-1-phosphate phosphotase 2: SGPP2.
  GM4 => Galactosylceramide. Galactosylceramide + N-Acetylneuraminate <=> GM4 + H2O (R04018, EC 3.2.1.18). Catalysed by sialidase-1: NEU1 (109577336); sialidase-2/3/4: NEU4 (109556945), NEU3 (109569675).
  Globoside => alpha-D-Galactosyl-(1->4)-beta-D-galactosyl-(1->4)-beta-D-glucosyl-(1<->1)-ceramide. alpha-D-Galactosyl-(1->4)-beta-D-galactosyl-(1->4)-beta-D-glucosyl-(1<->1)-ceramide + N-Acetyl-D-galactosamine <=> Globoside + H2O (R04184, EC 3.2.1.52). Catalysed by hexosaminidase: HEXA, HEXB, 109575074.
  alpha-D-Galactosyl-(1->4)-beta-D-galactosyl-(1->4)-beta-D-glucosyl-(1<->1)-ceramide => Lactosylceramide. alpha-D-Galactosyl-(1->4)-beta-D-galactosyl-(1->4)-beta-D-glucosyl-(1<->1)-ceramide + H2O <=> D-Galactose + Lactosylceramide (R03618, EC 3.2.1.22). Catalysed by alpha-galactosidase: GLA.
  D-Galactosyl-N-acetyl-D-galactosaminyl-(N-acetylneuraminyl)-D-galactosyl-D-glucosylceramide => N-Acetyl-D-galactosaminyl-(N-acetylneuraminyl)-D-galactosyl-D-glucosylceramide. D-Galactosyl-N-acetyl-D-galactosaminyl-(N-acetylneuraminyl)-D-galactosyl-D-glucosylceramide + H2O <=> N-Acetyl-D-galactosaminyl-(N-acetylneuraminyl)-D-galactosyl-D-glucosylceramide + D-Galactose (R04633, EC 3.2.1.23). Catalysed by beta-galactosidase: GLB1.
  N-Acetyl-D-galactosaminyl-(N-acetylneuraminyl)-D-galactosyl-D-glucosylceramide => GM3. N-Acetyl-D-galactosaminyl-(N-acetylneuraminyl)-D-galactosyl-D-glucosylceramide + H2O <=> GM3 + N-Acetyl-D-galactosamine (R04586, EC 3.2.1.52). Catalysed by hexosaminidase: HEXA, HEXB, 109575074.
  GM3 => Lactosylceramide. Lactosylceramide + N-Acetylneuraminate <=> GM3 + H2O (R03491, EC 3.2.1.18). Catalysed by sialidase-1: NEU1; sialidase-2/3/4: NEU4, NEU3.
  GA1 => GA2. GA1 + H2O <=> GA2 + D-Galactose (R05112, EC 3.2.1.23). Catalysed by beta-galactosidase: GLB1.
  GA2 => Lactosylceramide. GA2 + H2O <=> Lactosylceramide + N-Acetyl-D-galactosamine (R03492, EC 3.2.1.52). Catalysed by hexosaminidase: HEXA, HEXB, 109575074.
  D-Glucosylsphingosine => Sphingosine. D-Glucosylsphingosine + H2O <=> D-Glucose + Sphingosine (R13178, EC 3.2.1.45). Catalysed by glucosylceramidase: GBA1; non-lysosomal glucosylceramidase: GBA2.

Other genes on the map:
  PSAP (109553684): prosaposin isoform X1 [K12382]
  PSAPL1 (109560756): proactivator polypeptide-like 1 [K12382]
  GM2A (109562220): ganglioside GM2 activator [K12383]

Modules complete in this genome:
  Lactosylceramide biosynthesis (M00066)
  Sphingosine biosynthesis (M00099)
  Sphingosine degradation (M00100)
  Sulfoglycolipids biosynthesis, ceramide/1-alkyl-2-acylglycerol => sulfatide/seminolipid (M00067)
  Ceramide biosynthesis (M00094)
